Chromatin organisation > DNA methylation > RNA-independent DNA methylation
Oryza alta, MapMan bin assignment (PLAZA 5.0)

Identifier: 12.5.2
Parent bin: Chromatin organisation > DNA methylation
Child terms with annotated genes: Chromatin organisation > DNA methylation > RNA-independent DNA methylation > chromatin remodeling factor (DDM1) (4); Chromatin organisation > DNA methylation > RNA-independent DNA methylation > DNA methyltransferase (MET) (4); Chromatin organisation > DNA methylation > RNA-independent DNA methylation > regulatory cofactor (ORTH/VIM) (3); Chromatin organisation > DNA methylation > RNA-independent DNA methylation > DNA chromomethylase (CMT) (5); Chromatin organisation > DNA methylation > RNA-independent DNA methylation > ASI1-AIPP1-EDM2 chromatin silencing regulator complex (12); Chromatin organisation > DNA methylation > RNA-independent DNA methylation > BRAT1-BRP1 anti-silencing regulator complex (3)

Chromatin organisation > DNA methylation > RNA-independent DNA methylation > chromatin remodeling factor (DDM1) (4):
- GWHGAZTO026418
- GWHGAZTO051594
- GWHGAZTO076334
- GWHGAZTO098013

Chromatin organisation > DNA methylation > RNA-independent DNA methylation > DNA methyltransferase (MET) (4):
- GWHGAZTO042326
- GWHGAZTO089978
- GWHGAZTO077019
- GWHGAZTO027142

Chromatin organisation > DNA methylation > RNA-independent DNA methylation > regulatory cofactor (ORTH/VIM) (3):
GWHGAZTO078390 GWHGAZTO081389 GWHGAZTO032320

Chromatin organisation > DNA methylation > RNA-independent DNA methylation > DNA chromomethylase (CMT) (5):
- GWHGAZTO007255
- GWHGAZTO059594
- GWHGAZTO033355
- GWHGAZTO022890
- GWHGAZTO082414

Chromatin organisation > DNA methylation > RNA-independent DNA methylation > ASI1-AIPP1-EDM2 chromatin silencing regulator complex (12):
GWHGAZTO095826, GWHGAZTO090513, GWHGAZTO094610, GWHGAZTO056143, GWHGAZTO003775, GWHGAZTO032250, GWHGAZTO042869, GWHGAZTO047989, GWHGAZTO049196, GWHGAZTO002980, GWHGAZTO071664, GWHGAZTO046211

Chromatin organisation > DNA methylation > RNA-independent DNA methylation > BRAT1-BRP1 anti-silencing regulator complex (3):
GWHGAZTO004305 GWHGAZTO052276 GWHGAZTO098687
